Pathway: Butanoate metabolism - Seohaeicola saemankumensis ac14
KEGG pathway ssak00650
Organism: Seohaeicola saemankumensis ac14
Derived from the reference map by orthology, which does not show that the pathway is active here.
Only part of this genome's gene assignments is listed here.
Class: Metabolism > Carbohydrate metabolism

Reactions:
Acetoacetate <=> Acetoacetyl-CoA. Succinyl-CoA + Acetoacetate <=> Succinate + Acetoacetyl-CoA (R00410, EC 2.8.3.5). Catalysed by 3-oxoacid CoA-transferase subunit B: ABWH93_04445.
Pyruvate => (S)-2-Acetolactate. (S)-2-Acetolactate + CO2 <=> 2 Pyruvate (R00226, EC 2.2.1.6). Catalysed by acetolactate synthase I/III small subunit: ilvN (ABWH93_02255).
Poly-beta-hydroxybutyrate <=> (R)-3-((R)-3-Hydroxybutanoyloxy)butanoate. Poly-beta-hydroxybutyrate + H2O <=> Poly[(R)-3-hydroxybutanoate]x + (R)-3-((R)-3-Hydroxybutanoyloxy)butanoate (R05118, EC 3.1.1.75). Catalysed by poly(3-hydroxybutyrate) depolymerase: phaZ (ABWH93_18855).
